# RNA biosynthesis > organelle machinery > RNA polymerase activities > plastid-encoded RNA polymerase (PEP) complex > essential co-factor components > component PAP9/FSD2

Organism: Capsicum annuum
Source: MapMan bin assignment (PLAZA 5.0)

Genes assigned to this bin (2):
- CAN.G174.1
- CAN.G77.18

Identifier: 15.6.1.2.2.9
Parent bin: RNA biosynthesis > organelle machinery > RNA polymerase activities > plastid-encoded RNA polymerase (PEP) complex > essential co-factor components
